RNA polymerase in Candidatus Desulforudis audaxviator MP104C

Genome GCF_000018425.1 (Clostridia); 7 of 16 orthologous groups present.

- RpoA, DNA-directed RNA polymerase, alpha subunit/40 kD subunit (COG0202): DAUD_RS01335 (WP_012301406.1, 315 aa)
- RpoB, DNA-directed RNA polymerase, beta subunit/140 kD subunit (COG0085): DAUD_RS01155 (WP_012301370.1, 1183 aa)
- RpoC, DNA-directed RNA polymerase, beta' subunit/160 kD subunit (COG0086): DAUD_RS01160 (WP_012301371.1, 1154 aa)
- RpoD, DNA-directed RNA polymerase, sigma subunit (sigma70/sigma32) (COG0568): DAUD_RS02535 (WP_012301627.1, 360 aa)
- RpoE, DNA-directed RNA polymerase specialized sigma subunit, sigma24 family (COG1595): DAUD_RS01030 (WP_012301349.1, 216 aa), DAUD_RS01800 (WP_012301496.1, 181 aa), DAUD_RS06430 (WP_012302368.1, 186 aa), DAUD_RS10780 (WP_012303187.1, 205 aa)
- RpoZ, DNA-directed RNA polymerase, subunit K/omega (COG1758): DAUD_RS08110 (WP_278183792.1, 68 aa)
- FliA, DNA-directed RNA polymerase specialized sigma subunit (COG1191): DAUD_RS08820 (WP_012302820.1, 257 aa), DAUD_RS10340 (WP_012303103.1, 236 aa)
Not found in this genome: RpoE (COG3343), RpoEps (COG5503), RpoF (COG1460), RpoN (COG1508), RPB5 (COG2012), RPB7 (COG1095), RPB9 (COG1594), RPB11 (COG1761), RPC10 (COG1996)
